Cell wall biosynthesis in Bacteroides finegoldii ERR1022319
Subsystem of AGORA2 Bacteroides finegoldii ERR1022319, a genome-scale metabolic model of Bacteroides finegoldii ERR1022319, version 2.01. It holds 19 reactions and 15 genes.

1. glucosamine-1-phosphate N-acetyltransferase, EC 2.3.1.157
   Acetyl-CoA + D-Glucosamine 1-phosphate => N-Acetyl-D-glucosamine 1-phosphate + CoA + H+  (cytosol)

2. glutamine synthetase (uaaAgld), EC 6.3.1.2
   ATP + Ammonium + Undecaprenyl-diphospho-N-acetylmuramoyl-(N-acetylglucosamine)-L-alanyl-D-glutamyl-L-lysyl-D-alanyl-D-alanine => ADP + H+ + phosphate + Undecaprenyl-diphospho-N-acetylmuramoyl-(N-acetylglucosamine)-L-alanyl-D-glutaminyl-L-lysyl-D-alanyl-D-alanine  (cytosol)
   Genes: ERR1022319.contigs.RAST.CDS.1048

3. phosphoglucosamine mutase, EC 5.4.2.10
   D-Glucosamine 1-phosphate <=> D-Glucosamine 6-phosphate  (cytosol)
   Genes: ERR1022319.contigs.RAST.CDS.3874

4. DTDP-4-Dehydrorhamnose 3, 5-Epimerase, EC 5.1.3.13
   dTDP-4-dehydro-6-deoxy-alpha-D-glucose(2-) => dTDP-4-dehydro-6-deoxy-L-mannose(2-)  (cytosol)
   Genes: ERR1022319.contigs.RAST.CDS.1011

5. teichuronic acid n=45 unlinked GalNAc-GlcA repeated
   45 UDP-N-acetyl-D-galactosamine(2-) + 45 UDP-D-glucuronate <=> 45 H+ + teichuronic acid (GlcA + GalNac, 45 repeating unit) + 45 UDP + 45 UMP  (cytosol)
   Genes: unknown genes and ERR1022319.contigs.RAST.CDS.2989 and unknown genes

6. UDP-N-acetylenolpyruvoylglucosamine reductase, EC 1.1.1.158
   H+ + NADPH + UDP-N-acetyl-3-O-(1-carboxyvinyl)-D-glucosamine => NADP+ + UDP-N-acetylmuramate  (cytosol)
   Genes: ERR1022319.contigs.RAST.CDS.1982

7. UDP-N-acetylmuramoyl-L-alanine synthetase, EC 6.3.2.8
   L-alanine + ATP + UDP-N-acetylmuramate => ADP + H+ + phosphate + UDP-N-acetylmuramoyl-L-alanine  (cytosol)
   Genes: ERR1022319.contigs.RAST.CDS.1133

8. UDP-N-acetylmuramoyl-L-alanyl-D-glutamate synthetase, EC 6.3.2.9
   ATP + D-Glutamate + UDP-N-acetylmuramoyl-L-alanine => ADP + H+ + phosphate + UDP-N-acetylmuramoyl-L-alanyl-D-glutamate  (cytosol)
   Genes: ERR1022319.contigs.RAST.CDS.1136

9. UDP-N-acetylmuramoyl-L-alanyl-D-glutamyl-meso-2,6-diaminopimelate synthetase, EC 6.3.2.13
   meso-2,6-Diaminoheptanedioate + ATP + UDP-N-acetylmuramoyl-L-alanyl-D-glutamate => ADP + H+ + phosphate + UDP-N-acetylmuramoyl-L-alanyl-D-gamma-glutamyl-meso-2,6-diaminopimelate  (cytosol)
   Genes: ERR1022319.contigs.RAST.CDS.1138

10. UDP-N-acetylmuramoyl-L-alanyl-D-glutamyl-meso-2,6-diaminopimeloyl-D-alanyl-D-alanine synthetase, EC 6.3.2.15
   D-Alanyl-D-alanine + ATP + UDP-N-acetylmuramoyl-L-alanyl-D-gamma-glutamyl-meso-2,6-diaminopimelate => ADP + H+ + phosphate + UDP-N-acetylmuramoyl-L-alanyl-D-glutamyl-meso-2,6-diaminopimeloyl-D-alanyl-D-alanine  (cytosol)

11. phospho-N-acetylmuramoyl-pentapeptide-transferase (meso-2,6-diaminopimelate), EC 2.7.8.13
   Undecaprenyl phosphate + UDP-N-acetylmuramoyl-L-alanyl-D-glutamyl-meso-2,6-diaminopimeloyl-D-alanyl-D-alanine => Undecaprenyl-diphospho-N-acetylmuramoyl-L-alanyl-D-glutamyl-meso-2,6-diaminopimeloyl-D-alanyl-D-alanine + UMP  (cytosol)
   Genes: ERR1022319.contigs.RAST.CDS.1137

12. UDP-N-acetylglucosamine-N-acetylmuramyl-(pentapeptide)pyrophosphoryl-undecaprenol N-acetylglucosamine transferase, EC 2.4.1.227
   UDP-N-acetyl-alpha-D-glucosamine(2-) + Undecaprenyl-diphospho-N-acetylmuramoyl-L-alanyl-D-glutamyl-meso-2,6-diaminopimeloyl-D-alanyl-D-alanine => H+ + Undecaprenyl-diphospho-N-acetylmuramoyl-(N-acetylglucosamine)-L-ala-D-glu-meso-2,6-diaminopimeloyl-D-ala-D-ala + UDP  (cytosol)
   Genes: ERR1022319.contigs.RAST.CDS.1134

13. glutamine synthetase (uaagmda), EC 6.3.1.2
   ATP + Ammonium + Undecaprenyl-diphospho-N-acetylmuramoyl-(N-acetylglucosamine)-L-ala-D-glu-meso-2,6-diaminopimeloyl-D-ala-D-ala => ADP + H+ + phosphate + Undecaprenyl-diphospho-N-acetylmuramoyl-(N-acetylglucosamine)-L-alanyl-D-glutaminyl-meso-2,6-diaminopimeloyl-D-alanyl-D-alanine  (cytosol)
   Genes: ERR1022319.contigs.RAST.CDS.1048

14. Peptidoglycan subunit synthesis
   Peptidoglycan polymer (n-1 subunits) + H+ + Undecaprenyl-diphospho-N-acetylmuramoyl-(N-acetylglucosamine)-L-ala-D-glu-meso-2,6-diaminopimeloyl-D-ala-D-ala => Peptidoglycan polymer (n subunits) + CO2 + Undecaprenyl diphosphate  (cytosol)
   Genes: ERR1022319.contigs.RAST.CDS.719 or ERR1022319.contigs.RAST.CDS.2591

15. undecaprenyl-diphosphatase, EC 3.6.1.27
   H2O + Undecaprenyl diphosphate => H+ + phosphate + Undecaprenyl phosphate  (cytosol)
   Genes: ERR1022319.contigs.RAST.CDS.1490

16. phospho-N-acetylmuramoyl-pentapeptide-transferase (gamma-glutamate), EC 2.7.8.13
   UDP-N-acetylmuramoyl-L-alanyl-gamma-D-glutamyl-L-lysyl-D-alanyl-D-alanine + Undecaprenyl phosphate => Undecaprenyl-diphospho-N-acetylmuramoyl-L-alanyl-gamma-D-glutamyl-L-lysyl-D-alanyl-D-alanine + UMP  (cytosol)
   Genes: ERR1022319.contigs.RAST.CDS.1137

17. UDP-N-acetylglucosamine-N-acetylmuramyl-(pentapeptide)pyrophosphoryl-undecaprenol N-acetylglucosamine transferase, EC 2.4.1.227
   Undecaprenyl-diphospho-N-acetylmuramoyl-L-alanyl-gamma-D-glutamyl-L-lysyl-D-alanyl-D-alanine + UDP-N-acetyl-alpha-D-glucosamine(2-) => H+ + Undecaprenyl-diphospho-N-acetylmuramoyl-(N-acetylglucosamine)-L-alanyl-gamma-D-glutamyl-L-lysyl-D-alanyl-D-alanine + UDP  (cytosol)
   Genes: ERR1022319.contigs.RAST.CDS.1134

18. glutamine synthetase (uaaGgla), EC 6.3.1.2
   ATP + Ammonium + Undecaprenyl-diphospho-N-acetylmuramoyl-(N-acetylglucosamine)-L-alanyl-gamma-D-glutamyl-L-lysyl-D-alanyl-D-alanine => ADP + H+ + phosphate + Undecaprenyl-diphospho-N-acetylmuramoyl-(N-acetylglucosamine)-L-alanyl-D-isoglutaminyl-L-lysyl-D-alanyl-D-alanine  (cytosol)
   Genes: ERR1022319.contigs.RAST.CDS.1048

19. Undecaprenyl diphosphate synthase, EC 2.5.1.31
   Farnesyl diphosphate + 8 Isopentenyl diphosphate => 8 Diphosphate + Undecaprenyl diphosphate  (cytosol)
   Genes: ERR1022319.contigs.RAST.CDS.1786 or ERR1022319.contigs.RAST.CDS.1307